Pentose phosphate pathway in Roseburia inulinivorans ERR1203941
Subsystem of AGORA2 Roseburia inulinivorans ERR1203941, a genome-scale metabolic model of Roseburia inulinivorans ERR1203941, version 2.01. It holds 13 reactions and 19 genes.

1. 2-dehydro-3-deoxy-D-gluconate-6-phosphate, EC 4.1.2.14
   2-Dehydro-3-deoxy-D-gluconate 6-phosphate ⇌ Glyceraldehyde 3-phosphate + Pyruvate  (cytosol)
   Genes: ERR1203941.contigs.RAST.CDS.3168 and ERR1203941.contigs.RAST.CDS.3168
   MetaNetX MNXR55318

2. 2-Deoxy-D-ribose-5-phosphate acetaldehyde-lyase, EC 4.1.2.4
   2-deoxy-D-ribose 5-phosphate(2-) ⇌ Acetaldehyde + Glyceraldehyde 3-phosphate  (cytosol)
   Genes: ERR1203941.contigs.RAST.CDS.765
   MetaNetX MNXR50871

3. Transketolase, EC 2.2.1.1
   alpha-D-Ribose 5-phosphate + D-xylulose 5-phosphate(2-) ⇌ Glyceraldehyde 3-phosphate + Sedoheptulose 7-phosphate  (cytosol)
   Genes: ERR1203941.contigs.RAST.CDS.2903 or (ERR1203941.contigs.RAST.CDS.25 or ERR1203941.contigs.RAST.CDS.2179) or (ERR1203941.contigs.RAST.CDS.2178 or ERR1203941.contigs.RAST.CDS.26)
   MetaNetX MNXR104868

4. Transketolase, EC 2.2.1.1
   D-Erythrose 4-phosphate + D-xylulose 5-phosphate(2-) ⇌ D-Fructose 6-phosphate + Glyceraldehyde 3-phosphate  (cytosol)
   Genes: ERR1203941.contigs.RAST.CDS.2903 or (ERR1203941.contigs.RAST.CDS.25 or ERR1203941.contigs.RAST.CDS.2179) or (ERR1203941.contigs.RAST.CDS.2178 or ERR1203941.contigs.RAST.CDS.26)
   KEGG R01830; MetaNetX MNXR104869

5. ATPSedoheptulose 7-phosphate 1-phosphotransferase, EC 2.7.1.11
   ATP + Sedoheptulose 7-phosphate → ADP + H+ + Sedoheptulose 1,7-bisphosphate  (cytosol)
   Genes: ERR1203941.contigs.RAST.CDS.2955 or ERR1203941.contigs.RAST.CDS.2282 or ERR1203941.contigs.RAST.CDS.1622 or ERR1203941.contigs.RAST.CDS.1809
   MetaNetX MNXR4174

6. Sedoheptulose 1,7-bisphosphate D-glyceraldehyde-3-phosphate-lyase, EC 4.1.2.13
   Sedoheptulose 1,7-bisphosphate ⇌ Dihydroxyacetone phosphate + D-Erythrose 4-phosphate  (cytosol)
   Genes: ERR1203941.contigs.RAST.CDS.3486 or ERR1203941.contigs.RAST.CDS.72 or ERR1203941.contigs.RAST.CDS.2283
   MetaNetX MNXR2186

7. 6-Phosphogluconolactonase, EC 3.1.1.31
   6-phospho-D-glucono-1,5-lactone + H2O → 6-Phospho-D-gluconate + H+  (cytosol)
   Genes: ERR1203941.contigs.RAST.CDS.3231
   Rhea 12559; KEGG R02035; MetaNetX MNXR102539

8. Phosphopentomutase, EC 5.4.2.-, 5.4.2.2, 5.4.2.7
   alpha-D-Ribose 1-phosphate ⇌ alpha-D-Ribose 5-phosphate  (cytosol)
   Genes: ERR1203941.contigs.RAST.CDS.766
   MetaNetX MNXR103115

9. Phosphoribosylpyrophosphate Synthetase, EC 2.7.6.1
   ATP + alpha-D-Ribose 5-phosphate ⇌ AMP + H+ + 5-Phospho-alpha-D-ribose 1-diphosphate  (cytosol)
   Genes: ERR1203941.contigs.RAST.CDS.1765
   MetaNetX MNXR103215

10. Ribose-5-Phosphate Isomerase, EC 5.3.1.6
   alpha-D-Ribose 5-phosphate ⇌ D-ribulose 5-phosphate(2-)  (cytosol)
   Genes: ERR1203941.contigs.RAST.CDS.1741
   MetaNetX MNXR104084

11. Ribulose 5-Phosphate 3-Epimerase, EC 5.1.3.1
   D-ribulose 5-phosphate(2-) ⇌ D-xylulose 5-phosphate(2-)  (cytosol)
   Genes: ERR1203941.contigs.RAST.CDS.2056
   KEGG R01529; MetaNetX MNXR104083

12. Xylulokinase, EC 2.7.1.17
   ATP + D-xylulose → ADP + H+ + D-xylulose 5-phosphate(2-)  (cytosol)
   KEGG R01639; MetaNetX MNXR105255

13. 2-Deoxy-D-Ribose 1-Phosphate 1, 5-Phosphomutase Ec:5.4.2.7
   2-Deoxy-D-ribose 1-phosphate ⇌ 2-deoxy-D-ribose 5-phosphate(2-)  (cytosol)
   Genes: ERR1203941.contigs.RAST.CDS.766
   MetaNetX MNXR4396